RNA processing > mRNA silencing > transacting siRNA pathway > ssRNA polymerase (RDR6)
Pisum sativum, MapMan bin assignment (PLAZA 5.0)

Identifier: 16.9.1.1
Parent bin: RNA processing > mRNA silencing > transacting siRNA pathway

Genes assigned to this bin (1):
- Psat0s2233g0200
